Phenylpropanoids general biosynthesis in Populus trichocarpa

Organism: Populus trichocarpa. PlantSEED functional roles with their genes and reactions; genes were assigned by protein similarity to curated Arabidopsis enzymes.

Phenylalanine ammonia-lyase (EC 4.3.1.24)
  genes: Potri.006G126800, Potri.016G091100
  L-Phenylalanine <=> NH3 + (E)-Cinnamate
  L-Tyrosine => NH3 + 4-Coumarate
Trans-cinnamate 4-monooxygenase (EC 1.14.13.11)
  genes: Potri.013G157900, Potri.019G130700
  NADPH + O2 + H+ + (E)-Cinnamate => H2O + NADP + 4-Coumarate
Ferulate-5-hydroxylase (EC 1.14.13.-)
  genes: Potri.005G117500, Potri.007G016400, Potri.009G123600
  NADPH + O2 + H+ + Ferulaldehyde => H2O + NADP + 5-Hydroxyconiferaldehyde
  NADPH + O2 + H+ + Ferulate => H2O + NADP + 5-Hydroxyferulate
Coniferyl-aldehyde dehydrogenase (EC 1.2.1.68)
  genes: Potri.018G075000
  H2O + NADP + Sinapaldehyde => NADPH + 2 H+ + Sinapate
  H2O + NAD + Ferulaldehyde <=> NADH + 2 H+ + Ferulate
  H2O + NADP + Ferulaldehyde <=> NADPH + 2 H+ + Ferulate

Class: Cell wall

MetaCyc pathways covered: ferulate and sinapate biosynthesis; trans-cinnamoyl-CoA biosynthesis; phenylpropanoid biosynthesis, initial reactions